Organism: Photobacterium jeanii. Proteins placed by automatic annotation (unreviewed entries).

Sub-pathway: FAD from FMN
Step 1 of 1: FAD synthase (EC 2.7.7.2); riboflavin kinase (EC 2.7.1.26). Genes: A3K86_11320 (A0A178K9Z3)
  FMN + ATP + H(+) = FAD + diphosphate [RHEA:17237]
  riboflavin + ATP = FMN + ADP + H(+) [RHEA:14357]

Pathway: FAD biosynthesis (cofactor biosynthesis) in Photobacterium jeanii.
